# RNA processing > messenger ribonucleoparticle (mRNP) export > TREX-2 mRNP trafficking complex > component DSS1/Sem1

Organism: Utricularia gibba
Source: MapMan bin assignment (PLAZA 5.0)

Genes assigned to this bin (2):
- unitig_26.g9627
- unitig_749.g13471

Identifier: 16.10.2.4
Parent bin: RNA processing > messenger ribonucleoparticle (mRNP) export > TREX-2 mRNP trafficking complex
